Organism: Chlamydomonas reinhardtii
Source: MapMan bin assignment (PLAZA 5.0)

Subgroup 1 (1):
CHLRE_03g173900v5

Subgroup 2 (4):
CHLRE_17g739100v5, CHLRE_03g169050v5, CHLRE_09g399550v5, CHLRE_14g625802v5

Subgroup 3 (1):
CHLRE_10g454400v5

Subgroup 4 (1):
- CHLRE_09g400738v5 (uncharacterized protein)

Subgroup 5 (1):
CHLRE_26g756897v5

Subgroup 6 (1):
CHLRE_08g381900v5

MapMan bin: Protein homeostasis > ubiquitin-proteasome system > ubiquitin-fold protein conjugation > ubiquitin conjugation (ubiquitylation) > ubiquitin-ligase E3 activities > RING-domain E3 ligase activities
Identifier: 19.2.2.1.4.3
Parent bin: Protein homeostasis > ubiquitin-proteasome system > ubiquitin-fold protein conjugation > ubiquitin conjugation (ubiquitylation) > ubiquitin-ligase E3 activities
Child terms with annotated genes: Protein homeostasis > ubiquitin-proteasome system > ubiquitin-fold protein conjugation > ubiquitin conjugation (ubiquitylation) > ubiquitin-ligase E3 activities > RING-domain E3 ligase activities > E3 ubiquitin ligase (LOG2/LUL) (1); Protein homeostasis > ubiquitin-proteasome system > ubiquitin-fold protein conjugation > ubiquitin conjugation (ubiquitylation) > ubiquitin-ligase E3 activities > RING-domain E3 ligase activities > RING-HC-class E3 ligase (4); Protein homeostasis > ubiquitin-proteasome system > ubiquitin-fold protein conjugation > ubiquitin conjugation (ubiquitylation) > ubiquitin-ligase E3 activities > RING-domain E3 ligase activities > RING-H2-class ligase activities (1); Protein homeostasis > ubiquitin-proteasome system > ubiquitin-fold protein conjugation > ubiquitin conjugation (ubiquitylation) > ubiquitin-ligase E3 activities > RING-domain E3 ligase activities > RING-v-class E3 ligase (1); Protein homeostasis > ubiquitin-proteasome system > ubiquitin-fold protein conjugation > ubiquitin conjugation (ubiquitylation) > ubiquitin-ligase E3 activities > RING-domain E3 ligase activities > E3 ubiquitin ligase (DA2) (1); Protein homeostasis > ubiquitin-proteasome system > ubiquitin-fold protein conjugation > ubiquitin conjugation (ubiquitylation) > ubiquitin-ligase E3 activities > RING-domain E3 ligase activities > E3 ubiquitin ligase (FLY) (1)
